Wybutosine-tRNA(Phe) biosynthesis in Trichinella spiralis

Class: tRNA modification. Proteins placed by automatic annotation (unreviewed entries).

Member: tRNA 4-demethylwyosine synthase (AdoMet-dependent) (EC 4.1.3.44). Genes: tyw1 (T01_12529, A0A0V1AWI3)
  N(1)-methylguanosine(37) in tRNA(Phe) + pyruvate + S-adenosyl-L-methionine = 4-demethylwyosine(37) in tRNA(Phe) + 5'-deoxyadenosine + L-methionine + CO2 + H2O [RHEA:36347]
Member: tRNA(Phe) 7-[(3-amino-3-carboxypropyl)-4-demethylwyosine(37)-N(4)]-methyltransferase (EC 2.1.1.282). Genes: tyw3 (T01_10182, A0A0V1BUF2)
  4-demethyl-7-[(3S)-3-amino-3-carboxypropyl]wyosine(37) in tRNA(Phe) + S-adenosyl-L-methionine = 7-[(3S)-3-amino-3-carboxypropyl]wyosine(37) in tRNA(Phe) + S-adenosyl-L-homocysteine + H(+) [RHEA:36635]
Other members. Genes: CLPP (T01_7300, A0A0V1BBF1)
